Cell wall organisation > pectin > rhamnogalacturonan I > modification and degradation > alpha-L-arabinofuranosidase activities > bifunctional alpha-L-arabinofuranosidase and beta-D-xylosidase (BXL)
Populus trichocarpa, MapMan bin assignment (PLAZA 5.0)

Identifier: 21.3.2.2.4.2
Parent bin: Cell wall organisation > pectin > rhamnogalacturonan I > modification and degradation > alpha-L-arabinofuranosidase activities

Genes assigned to this bin (13):
- LOC18095176 (probable beta-D-xylosidase 5)
- LOC18099521 (probable beta-D-xylosidase 7)
- LOC7460449 (probable beta-D-xylosidase 2)
- LOC7463208 (probable beta-D-xylosidase 7)
- LOC7471119 (putative beta-D-xylosidase)
- LOC7472700 (probable beta-D-xylosidase 6)
- LOC7473018 (beta-xylosidase/alpha-L-arabinofuranosidase 2)
- LOC7480784 (beta-xylosidase/alpha-L-arabinofuranosidase 2)
- LOC7482262 (putative beta-D-xylosidase)
- LOC7485036 (beta-xylosidase/alpha-L-arabinofuranosidase 1)
- LOC7486611 (probable beta-D-xylosidase 7)
- LOC7491265 (probable beta-D-xylosidase 2)
- LOC7495143 (probable beta-D-xylosidase 7)
